Purine metabolism - Neoundibacterium parvum
KEGG pathway upv00230
Organism: Neoundibacterium parvum (Prokaryotes > Bacteria > Betaproteobacteria > Neoundibacterium)
Projected from a reference pathway through KEGG orthologs, so not all of it need apply to this organism.
Class: Metabolism > Nucleotide metabolism

De novo purine biosynthesis, PRPP + glutamine => IMP (module M00048, complete in this genome)
1. 5-Phospho-alpha-D-ribose 1-diphosphate + L-Glutamine => 5-Phosphoribosylamine. 5-Phosphoribosylamine + Diphosphate + L-Glutamate <=> L-Glutamine + 5-Phospho-alpha-D-ribose 1-diphosphate + H2O (R01072, EC 2.4.2.14). Catalysed by amidophosphoribosyltransferase: EJN92_18115.
2. 5-Phosphoribosylamine => 5'-Phosphoribosylglycinamide. ATP + 5-Phosphoribosylamine + Glycine <=> ADP + Orthophosphate + 5'-Phosphoribosylglycinamide (R04144, EC 6.3.4.13). Catalysed by phosphoribosylamine---glycine ligase: purD (EJN92_03695).
3. 5'-Phosphoribosylglycinamide => 5'-Phosphoribosyl-N-formylglycinamide. 10-Formyltetrahydrofolate + 5'-Phosphoribosylglycinamide <=> Tetrahydrofolate + 5'-Phosphoribosyl-N-formylglycinamide (R04325, EC 2.1.2.2). Catalysed by phosphoribosylglycinamide formyltransferase 1: EJN92_16535. Alternatively: Formate + ATP + 5'-Phosphoribosylglycinamide <=> ADP + Orthophosphate + 5'-Phosphoribosyl-N-formylglycinamide (R06974, EC 6.3.1.21). Catalysed by phosphoribosylglycinamide formyltransferase 2: EJN92_16335.
4. 5'-Phosphoribosyl-N-formylglycinamide => 2-(Formamido)-N1-(5'-phosphoribosyl)acetamidine. ATP + 5'-Phosphoribosyl-N-formylglycinamide + L-Glutamine + H2O <=> ADP + Orthophosphate + 2-(Formamido)-N1-(5'-phosphoribosyl)acetamidine + L-Glutamate (R04463, EC 6.3.5.3). Catalysed by phosphoribosylformylglycinamidine synthase: EJN92_18285.
5. 2-(Formamido)-N1-(5'-phosphoribosyl)acetamidine => Aminoimidazole ribotide. ATP + 2-(Formamido)-N1-(5'-phosphoribosyl)acetamidine <=> ADP + Orthophosphate + Aminoimidazole ribotide (R04208, EC 6.3.3.1). Catalysed by phosphoribosylformylglycinamidine cyclo-ligase: EJN92_15030.
6. Aminoimidazole ribotide => 5-Carboxyamino-1-(5-phospho-D-ribosyl)imidazole. ATP + Aminoimidazole ribotide + HCO3- <=> ADP + Orthophosphate + 5-Carboxyamino-1-(5-phospho-D-ribosyl)imidazole (R07404, EC 6.3.4.18). Catalysed by 5-(carboxyamino)imidazole ribonucleotide synthase: EJN92_02480.
7. 5-Carboxyamino-1-(5-phospho-D-ribosyl)imidazole <=> 1-(5-Phospho-D-ribosyl)-5-amino-4-imidazolecarboxylate (R07405, EC 5.4.99.18). Catalysed by 5-(carboxyamino)imidazole ribonucleotide mutase: purE (EJN92_02485).
8. 1-(5-Phospho-D-ribosyl)-5-amino-4-imidazolecarboxylate <=> 1-(5'-Phosphoribosyl)-5-amino-4-(N-succinocarboxamide)-imidazole. ATP + 1-(5-Phospho-D-ribosyl)-5-amino-4-imidazolecarboxylate + L-Aspartate <=> ADP + Orthophosphate + 1-(5'-Phosphoribosyl)-5-amino-4-(N-succinocarboxamide)-imidazole (R04591, EC 6.3.2.6). Catalysed by phosphoribosylaminoimidazole-succinocarboxamide synthase: EJN92_02490.
9. 1-(5'-Phosphoribosyl)-5-amino-4-(N-succinocarboxamide)-imidazole <=> 1-(5'-Phosphoribosyl)-5-amino-4-imidazolecarboxamide. 1-(5'-Phosphoribosyl)-5-amino-4-(N-succinocarboxamide)-imidazole <=> Fumarate + 1-(5'-Phosphoribosyl)-5-amino-4-imidazolecarboxamide (R04559, EC 4.3.2.2). Catalysed by adenylosuccinate lyase: EJN92_12865.
10. 1-(5'-Phosphoribosyl)-5-amino-4-imidazolecarboxamide => 1-(5'-Phosphoribosyl)-5-formamido-4-imidazolecarboxamide. 10-Formyltetrahydrofolate + 1-(5'-Phosphoribosyl)-5-amino-4-imidazolecarboxamide <=> Tetrahydrofolate + 1-(5'-Phosphoribosyl)-5-formamido-4-imidazolecarboxamide (R04560, EC 2.1.2.3). Catalysed by phosphoribosylaminoimidazolecarboxamide formyltransferase / IMP cyclohydrolase: purH (EJN92_13225).
11. 1-(5'-Phosphoribosyl)-5-formamido-4-imidazolecarboxamide <=> IMP. IMP + H2O <=> 1-(5'-Phosphoribosyl)-5-formamido-4-imidazolecarboxamide (R01127, EC 3.5.4.10). Catalysed by phosphoribosylaminoimidazolecarboxamide formyltransferase / IMP cyclohydrolase: purH.

Adenine ribonucleotide degradation, AMP => Urate (module M00958, complete in this genome)
1. AMP => IMP. Reaction R00181. No gene is listed for this step.
2. IMP => Inosine. IMP + H2O <=> Inosine + Orthophosphate (R01126, EC 3.1.3.5). Catalysed by 5'-nucleotidase: EJN92_06885, EJN92_15720; 5'/3'-nucleotidase: surE (EJN92_17210).
3. From the substrate of step 1: AMP => Adenosine. AMP + H2O <=> Adenosine + Orthophosphate (R00183, EC 3.1.3.5). Catalysed by 5'-nucleotidase: EJN92_06885, EJN92_15720; 5'/3'-nucleotidase: surE.
4. Adenosine => Inosine. Adenosine + H2O <=> Inosine + Ammonia (R01560, EC 3.5.4.4). Catalysed by purine-nucleoside/S-methyl-5'-thioadenosine phosphorylase / adenosine deaminase: pgeF (EJN92_00215).
5. Inosine <=> Hypoxanthine. Inosine + Orthophosphate <=> Hypoxanthine + alpha-D-Ribose 1-phosphate (R01863, EC 2.4.2.1). Catalysed by purine-nucleoside/S-methyl-5'-thioadenosine phosphorylase / adenosine deaminase: pgeF; purine/pyrimidine-nucleoside phosphorylase: EJN92_16655.
6. Hypoxanthine => Xanthine. Hypoxanthine + NAD+ + H2O <=> Xanthine + NADH + H+ (R01768, EC 1.17.1.4). Catalysed by xanthine dehydrogenase small subunit: xdhA (EJN92_07540); xanthine dehydrogenase large subunit: xdhB (EJN92_07535).
7. Xanthine => Urate. Xanthine + NAD+ + H2O <=> Urate + NADH + H+ (R02103, EC 1.17.1.4). Catalysed by xanthine dehydrogenase small subunit: xdhA; xanthine dehydrogenase large subunit: xdhB.

Guanine ribonucleotide biosynthesis, IMP => GDP,GTP (module M00050, complete in this genome)
1. IMP => Xanthosine 5'-phosphate. IMP + NAD+ + H2O <=> Xanthosine 5'-phosphate + NADH + H+ (R01130, EC 1.1.1.205). Catalysed by IMP dehydrogenase: guaB (EJN92_18620).
2. Xanthosine 5'-phosphate => GMP. ATP + Xanthosine 5'-phosphate + Ammonia <=> AMP + Diphosphate + GMP (R01230, EC 6.3.5.2). Catalysed by GMP synthase (glutamine-hydrolysing): EJN92_18630. Alternatively: ATP + Xanthosine 5'-phosphate + L-Glutamine + H2O <=> AMP + Diphosphate + GMP + L-Glutamate (R01231, EC 6.3.5.2). Catalysed by GMP synthase (glutamine-hydrolysing): EJN92_18630.
3. GMP <=> GDP. ATP + GMP <=> ADP + GDP (R00332, EC 2.7.4.8). Catalysed by guanylate kinase: EJN92_19070.
4. GDP <=> GTP. ATP + GDP <=> ADP + GTP (R00330, EC 2.7.4.6). Catalysed by nucleoside-diphosphate kinase: EJN92_00595.

Adenine ribonucleotide biosynthesis, IMP => ADP,ATP (module M00049, complete in this genome)
1. IMP => N6-(1,2-Dicarboxyethyl)-AMP. GTP + IMP + L-Aspartate <=> GDP + Orthophosphate + N6-(1,2-Dicarboxyethyl)-AMP (R01135, EC 6.3.4.4). Catalysed by adenylosuccinate synthase: EJN92_00525.
2. N6-(1,2-Dicarboxyethyl)-AMP => AMP. N6-(1,2-Dicarboxyethyl)-AMP <=> Fumarate + AMP (R01083, EC 4.3.2.2). Catalysed by adenylosuccinate lyase: EJN92_12865.
3. AMP <=> ADP. ATP + AMP <=> 2 ADP (R00127, EC 2.7.4.3). Catalysed by adenylate kinase: EJN92_16505.
4. ADP <=> ATP. ATP + NDP <=> ADP + Nucleoside triphosphate (R00331, EC 2.7.4.6). Catalysed by nucleoside-diphosphate kinase: EJN92_00595.

Deoxyribonucleotide biosynthesis, ADP/GDP/CDP/UDP => dATP/dGTP/dCTP/dUTP (module M00053, complete in this genome)
1. ADP => dADP. dADP + Thioredoxin disulfide + H2O <=> Thioredoxin + ADP (R02017, EC 1.17.4.1). Catalysed by ribonucleoside-diphosphate reductase alpha chain: EJN92_05040, EJN92_14250; ribonucleoside-diphosphate reductase beta chain: EJN92_05035.
2. dADP <=> dATP. ATP + dADP <=> ADP + dATP (R01137, EC 2.7.4.6). Catalysed by nucleoside-diphosphate kinase: EJN92_00595.
3. New starting compound: GDP => dGDP. dGDP + Thioredoxin disulfide + H2O <=> GDP + Thioredoxin (R02019, EC 1.17.4.1). Catalysed by ribonucleoside-diphosphate reductase alpha chain: EJN92_05040, EJN92_14250; ribonucleoside-diphosphate reductase beta chain: EJN92_05035.
4. dGDP <=> dGTP. ATP + dGDP <=> ADP + dGTP (R01857, EC 2.7.4.6). Catalysed by nucleoside-diphosphate kinase: EJN92_00595.
5. New starting compound: CDP => dCDP. dCDP + Thioredoxin disulfide + H2O <=> Thioredoxin + CDP (R02024, EC 1.17.4.1). Catalysed by ribonucleoside-diphosphate reductase alpha chain: EJN92_05040, EJN92_14250; ribonucleoside-diphosphate reductase beta chain: EJN92_05035.
6. dCDP => dCTP. ATP + dCDP <=> ADP + dCTP (R02326, EC 2.7.4.6). Catalysed by nucleoside-diphosphate kinase: EJN92_00595.
7. New starting compound: UDP => dUDP. dUDP + Thioredoxin disulfide + H2O <=> Thioredoxin + UDP (R02018, EC 1.17.4.1). Catalysed by ribonucleoside-diphosphate reductase alpha chain: EJN92_05040, EJN92_14250; ribonucleoside-diphosphate reductase beta chain: EJN92_05035.
8. dUDP => dUTP. ATP + dUDP <=> ADP + dUTP (R02331, EC 2.7.4.6). Catalysed by nucleoside-diphosphate kinase: EJN92_00595.

Guanine ribonucleotide degradation, GMP => Urate (module M00959, complete in this genome)
1. GMP => Guanosine. GMP + H2O <=> Guanosine + Orthophosphate (R01227, EC 3.1.3.5). Catalysed by 5'-nucleotidase: EJN92_06885, EJN92_15720; 5'/3'-nucleotidase: surE.
2. Guanosine <=> Guanine. Guanosine + Orthophosphate <=> Guanine + alpha-D-Ribose 1-phosphate (R02147, EC 2.4.2.1). Catalysed by purine-nucleoside/S-methyl-5'-thioadenosine phosphorylase / adenosine deaminase: pgeF; purine/pyrimidine-nucleoside phosphorylase: EJN92_16655.
3. Guanine => Xanthine. Guanine + H2O <=> Xanthine + Ammonia (R01676, EC 3.5.4.3). Catalysed by guanine deaminase: guaD (EJN92_07525).
4. Xanthine => Urate. Reaction R02103 (xdhA, xdhB), as in step 7 of module M00958.

Further reactions
- 5-Hydroxyisourate => 5-Hydroxy-2-oxo-4-ureido-2,5-dihydro-1H-imidazole-5-carboxylate. 5-Hydroxyisourate + H2O <=> 5-Hydroxy-2-oxo-4-ureido-2,5-dihydro-1H-imidazole-5-carboxylate (R06601, EC 3.5.2.17). Catalysed by 5-hydroxyisourate hydrolase: uraH (EJN92_07505).
- (S)-Allantoin <=> Allantoate. (S)-Allantoin + H2O <=> Allantoate (R02425, EC 3.5.2.5). Catalysed by allantoinase: puuE (EJN92_07500).
- D-Ribose 5-phosphate => 5-Phospho-alpha-D-ribose 1-diphosphate. ATP + D-Ribose 5-phosphate <=> AMP + 5-Phospho-alpha-D-ribose 1-diphosphate (R01049, EC 2.7.6.1). Catalysed by ribose-phosphate pyrophosphokinase: EJN92_00880, EJN92_04925.
- 1-(5'-Phosphoribosyl)-5-amino-4-imidazolecarboxamide <=> 5-Amino-4-imidazolecarboxyamide. 1-(5'-Phosphoribosyl)-5-amino-4-imidazolecarboxamide + Diphosphate <=> 5-Amino-4-imidazolecarboxyamide + 5-Phospho-alpha-D-ribose 1-diphosphate (R04378, EC 2.4.2.7). Catalysed by adenine phosphoribosyltransferase: EJN92_05105.
- Adenine => Hypoxanthine. Adenine + H2O <=> Hypoxanthine + Ammonia (R01244, EC 3.5.4.2). Catalysed by adenine deaminase: EJN92_10010.
- dAMP <=> dADP. ATP + dAMP <=> ADP + dADP (R01547, EC 2.7.4.3). Catalysed by adenylate kinase: EJN92_16505.
- dAMP <=> Deoxyadenosine. dAMP + H2O <=> Deoxyadenosine + Orthophosphate (R02088, EC 3.1.3.5). Catalysed by 5'-nucleotidase: EJN92_06885, EJN92_15720; 5'/3'-nucleotidase: surE.
- AMP <=> Adenine. AMP + Diphosphate <=> Adenine + 5-Phospho-alpha-D-ribose 1-diphosphate (R00190, EC 2.4.2.7). Catalysed by adenine phosphoribosyltransferase: EJN92_05105.
- Adenosine <=> Adenine. Adenosine + Orthophosphate <=> Adenine + alpha-D-Ribose 1-phosphate (R01561, EC 2.4.2.1). Catalysed by purine-nucleoside/S-methyl-5'-thioadenosine phosphorylase / adenosine deaminase: pgeF; purine/pyrimidine-nucleoside phosphorylase: EJN92_16655.
- Xanthosine 5'-phosphate => Xanthosine. Xanthosine 5'-phosphate + H2O <=> Xanthosine + Orthophosphate (R02719, EC 3.1.3.5). Catalysed by 5'-nucleotidase: EJN92_06885, EJN92_15720; 5'/3'-nucleotidase: surE.
- Xanthosine <=> Xanthine. Xanthosine + Orthophosphate <=> Xanthine + alpha-D-Ribose 1-phosphate (R02297, EC 2.4.2.1). Catalysed by purine/pyrimidine-nucleoside phosphorylase: EJN92_16655.
- Urea => HCO3- + Ammonia. Urea + 2 H2O <=> HCO3- + 2 Ammonia (R13420, EC 3.5.1.5). Catalysed by urease subunit alpha: ureC (EJN92_15140); urease subunit beta: EJN92_15135; urease subunit gamma: ureA (EJN92_15130).
- P1,P4-Bis(5'-adenosyl)tetraphosphate => ADP. P1,P4-Bis(5'-adenosyl)tetraphosphate + H2O <=> 2 ADP (R00125, EC 3.6.1.41). Catalysed by bis(5'-nucleosyl)-tetraphosphatase (symmetrical): EJN92_14725.
- ATP => dATP. ATP + Formate <=> dATP + CO2 + H2O (R11634, EC 1.1.98.6). Catalysed by ribonucleoside-triphosphate reductase (formate): EJN92_11660.
- GMP => IMP. IMP + Ammonia + NADP+ <=> GMP + NADPH + H+ (R01134, EC 1.7.1.7). Catalysed by GMP reductase: EJN92_05615.
- dGTP => dGMP. dGTP + H2O <=> dGMP + Diphosphate (R01855, EC 3.6.1.-). Catalysed by XTP/dITP diphosphohydrolase: rdgB (EJN92_19095).
- dGMP <=> Deoxyguanosine. dGMP + H2O <=> Deoxyguanosine + Orthophosphate (R01968, EC 3.1.3.5). Catalysed by 5'-nucleotidase: EJN92_06885, EJN92_15720; 5'/3'-nucleotidase: surE.
- dGMP <=> dGDP. ATP + dGMP <=> ADP + dGDP (R02090, EC 2.7.4.8). Catalysed by guanylate kinase: EJN92_19070.
- N6-Succino-2-amino-2'-deoxyadenylate => dZMP. N6-Succino-2-amino-2'-deoxyadenylate <=> dZMP + Fumarate (R12851, EC 4.3.2.2). Catalysed by adenylosuccinate lyase: EJN92_12865.
- dZMP => dZDP. dZMP + ATP <=> dZDP + ADP (R12852, EC 2.7.4.8). Catalysed by guanylate kinase: EJN92_19070.
- dZDP => dZTP. dZDP + ATP <=> dZTP + ADP (R12853, EC 2.7.4.6). Catalysed by nucleoside-diphosphate kinase: EJN92_00595.
- dGTP => Deoxyguanosine. dGTP + H2O <=> Deoxyguanosine + Triphosphate (R01856, EC 3.1.5.1). Catalysed by dGTPase: EJN92_05160.
- GTP => Guanosine 3'-diphosphate 5'-triphosphate. ATP + GTP <=> AMP + Guanosine 3'-diphosphate 5'-triphosphate (R00429, EC 2.7.6.5). Catalysed by GTP pyrophosphokinase: EJN92_01515; GTP diphosphokinase / guanosine-3',5'-bis(diphosphate) 3'-diphosphatase: EJN92_19060.
- Guanosine 3'-diphosphate 5'-triphosphate <=> Guanosine 3',5'-bis(diphosphate). Guanosine 3'-diphosphate 5'-triphosphate + H2O <=> Guanosine 3',5'-bis(diphosphate) + Orthophosphate (R03409, EC 3.6.1.11, 3.6.1.40). Catalysed by exopolyphosphatase / guanosine-5'-triphosphate,3'-diphosphate pyrophosphatase: EJN92_13770.
- Guanosine 3',5'-bis(diphosphate) <=> GDP. Guanosine 3',5'-bis(diphosphate) + H2O <=> GDP + Diphosphate (R00336, EC 3.1.7.2). Catalysed by GTP diphosphokinase / guanosine-3',5'-bis(diphosphate) 3'-diphosphatase: EJN92_19060.
- GTP => dGTP. GTP + Formate <=> dGTP + CO2 + H2O (R11633, EC 1.1.98.6). Catalysed by ribonucleoside-triphosphate reductase (formate): EJN92_11660.
- IDP <=> ITP. ATP + IDP <=> ADP + ITP (R00722, EC 2.7.4.6). Catalysed by nucleoside-diphosphate kinase: EJN92_00595.
- ITP => IMP. ITP + H2O <=> IMP + Diphosphate (R00720, EC 3.6.1.66). Catalysed by XTP/dITP diphosphohydrolase: rdgB.
- ADP-ribose => D-Ribose 5-phosphate. ADP-ribose + H2O <=> AMP + D-Ribose 5-phosphate (R01054, EC 3.6.1.13, 3.6.1.-). Catalysed by ADP-ribose diphosphatase: EJN92_01610.
- alpha-D-Ribose 1-phosphate <=> D-Ribose 5-phosphate (R01057, EC 5.4.2.2). Catalysed by phosphomannomutase / phosphoglucomutase: EJN92_14290.
- XTP => Xanthosine 5'-phosphate. XTP + H2O <=> Xanthosine 5'-phosphate + Diphosphate (R02720, EC 3.6.1.66). Catalysed by XTP/dITP diphosphohydrolase: rdgB.
- dIDP <=> dITP. ATP + dIDP <=> ADP + dITP (R03530, EC 2.7.4.6). Catalysed by nucleoside-diphosphate kinase: EJN92_00595.
- dITP => 2'-Deoxyinosine 5'-phosphate. dITP + H2O <=> 2'-Deoxyinosine 5'-phosphate + Diphosphate (R03531, EC 3.6.1.66). Catalysed by XTP/dITP diphosphohydrolase: rdgB.
- 2',3'-Cyclic AMP => 3'-AMP. 2',3'-Cyclic AMP + H2O <=> 3'-AMP (R03537, EC 3.1.4.16). Catalysed by 2',3'-cyclic-nucleotide 2'-phosphodiesterase / 3'-nucleotidase: EJN92_06215.
- 3'-AMP => Adenosine. 3'-AMP + H2O <=> Adenosine + Orthophosphate (R01562, EC 3.1.3.6). Catalysed by 2',3'-cyclic-nucleotide 2'-phosphodiesterase / 3'-nucleotidase: EJN92_06215; 5'/3'-nucleotidase: surE.
- 2',3'-Cyclic GMP => Guanosine 3'-phosphate. 2',3'-Cyclic GMP + H2O <=> Guanosine 3'-phosphate (R05135, EC 3.1.4.16). Catalysed by 2',3'-cyclic-nucleotide 2'-phosphodiesterase / 3'-nucleotidase: EJN92_06215.
- Guanosine 3'-phosphate => Guanosine. Guanosine 3'-phosphate + H2O <=> Guanosine + Orthophosphate (R02148, EC 3.1.3.6). Catalysed by 2',3'-cyclic-nucleotide 2'-phosphodiesterase / 3'-nucleotidase: EJN92_06215; 5'/3'-nucleotidase: surE.
- Sulfate => Adenylyl sulfate. ATP + Sulfate <=> Diphosphate + Adenylyl sulfate (R00529, EC 2.7.7.4). Catalysed by sulfate adenylyltransferase subunit 1: EJN92_03140; sulfate adenylyltransferase subunit 2: cysD (EJN92_03135).

Modules complete in this genome
- De novo purine biosynthesis, PRPP + glutamine => IMP (M00048)
- Adenine ribonucleotide biosynthesis, IMP => ADP,ATP (M00049)
- Guanine ribonucleotide biosynthesis, IMP => GDP,GTP (M00050)
- Deoxyribonucleotide biosynthesis, ADP/GDP/CDP/UDP => dATP/dGTP/dCTP/dUTP (M00053)
- PRPP biosynthesis, ribose-5P => PRPP (M00005)
- Guanine ribonucleotide degradation, GMP => Urate (M00959)
- Adenine ribonucleotide degradation, AMP => Urate (M00958)
